Tetrahydrofolate interconversion in Allobosea vaviloviae

Class: One-carbon metabolism. Proteins placed by automatic annotation (unreviewed entries).

Member: glycine hydroxymethyltransferase (EC 2.1.2.1); D-alanine 2-hydroxymethyltransferase (EC 2.1.2.7). Genes: glyA (AE618_14990, A0A0N1N250), glyA (BHK69_16895, A0A1D7U3F4)
  (6R)-5,10-methylene-5,6,7,8-tetrahydrofolate + glycine + H2O = (6S)-5,6,7,8-tetrahydrofolate + L-serine [RHEA:15481]
  (6R)-5,10-methylene-5,6,7,8-tetrahydrofolate + D-alanine + H2O = 2-methylserine + (6S)-5,6,7,8-tetrahydrofolate [RHEA:10064]
Member: methylenetetrahydrofolate reductase (NADH) (EC 1.5.1.54); methylenetetrahydrofolate reductase [NAD(P)H] (EC 1.5.1.20). Genes: AE618_19550 (A0A0N1N0Z4), BHK69_25380 (A0A1D7U7I4), BHK69_29840 (A0A1D7UC46)
  (6S)-5-methyl-5,6,7,8-tetrahydrofolate + NAD(+) = (6R)-5,10-methylene-5,6,7,8-tetrahydrofolate + NADH + H(+) [RHEA:19821]
Member: formate--tetrahydrofolate ligase (EC 6.3.4.3). Genes: fhs (AE618_07820, A0A0N1F6M1), fhs (BHK69_27875, A0A1D7U8Q4)
  (6S)-5,6,7,8-tetrahydrofolate + formate + ATP = (6R)-10-formyltetrahydrofolate + ADP + phosphate [RHEA:20221]
Member: methylenetetrahydrofolate dehydrogenase (NADP(+)) (EC 1.5.1.5); methenyltetrahydrofolate cyclohydrolase (EC 3.5.4.9). Genes: folD (AE618_08415, A0A0N0MC67), folD (BHK69_03120, A0A1D7TWV6), folD (BHK69_29800, A0A1D7UC36)
  (6R)-5,10-methylene-5,6,7,8-tetrahydrofolate + NADP(+) = (6R)-5,10-methenyltetrahydrofolate + NADPH [RHEA:22812]
  (6R)-5,10-methenyltetrahydrofolate + H2O = (6R)-10-formyltetrahydrofolate + H(+) [RHEA:23700]
